# congenital nonspherocytic hemolytic anemia 1

Organism: Mus musculus
Source: Rat Genome Database disease ontology annotations
Evidence codes: ISO sequence orthology

A congenital nonspherocytic hemolytic anemia that has material basis in mutation in the G6PD gene on chromosome Xq28, and is the most common genetic form of chronic and drug-, food-, or infection-induced hemolytic anemia.

Genes annotated directly (2):
- Cask (calcium/calmodulin dependent serine protein kinase): ISO from ClinVar PMID:25741868
- G6pdx (glucose-6-phosphate dehydrogenase X-linked): ISO from OMIM; ISO from ClinVar PMID:10221015

Identifier: DOID:0051003
Synonyms: CNSHA1; congenital nonspherocytic hemolytic anemia-1
Parent terms: is a X-linked monogenic disease; is a congenital nonspherocytic hemolytic anemia
